MapMan bin: Protein homeostasis > protein quality control > Hsp60 chaperone system > Hsp60-co-chaperone (Hsp20)
Species: Petunia axillaris
Database: MapMan bin assignment (PLAZA 5.0)
Identifier: 19.1.7.2
Parent bin: Protein homeostasis > protein quality control > Hsp60 chaperone system

Genes assigned to this bin (3):
- Peaxi162Scf00418g00024
- Peaxi162Scf00547g00069
- Peaxi162Scf00928g00213
